Pathway: Fluorobenzoate degradation - Pseudomonas vanderleydeniana
KEGG pathway pvw00364
Organism: Pseudomonas vanderleydeniana (Prokaryotes > Bacteria > other Gammaproteobacteria > Pseudomonas)
Projected from a reference pathway through KEGG orthologs, so not all of it need apply to this organism.
Class: Metabolism > Xenobiotics biodegradation and metabolism

[Reactions]
5-Fluoromuconolactone => 2-Maleylacetate. 5-Fluoromuconolactone + H2O <=> 2-Maleylacetate + Hydrofluoric acid (R08120, EC 3.1.1.45). Catalysed by carboxymethylenebutenolidase: HU752_013700, HU752_016210, HU752_028920.
4-Fluoromuconolactone => 2-Maleylacetate. 4-Fluoromuconolactone + H2O <=> 2-Maleylacetate + Hydrofluoric acid (R08121, EC 3.1.1.45). Catalysed by carboxymethylenebutenolidase: HU752_013700, HU752_016210, HU752_028920.
